A KEGG organism pathway
Organism: Clostridium saccharolyticum WM1 (Prokaryotes > Bacteria > Clostridia > Lacrimispora)
Genes are placed on KEGG's reference pathway by orthology. The organism may not use every step.

## Reactions
* UDP-N-acetyl-alpha-D-glucosamine => UDP-N-acetyl-3-(1-carboxyvinyl)-D-glucosamine. Phosphoenolpyruvate + UDP-N-acetyl-alpha-D-glucosamine <=> UDP-N-acetyl-3-(1-carboxyvinyl)-D-glucosamine + Orthophosphate (R00660, EC 2.5.1.7). Catalysed by UDP-N-acetylglucosamine 1-carboxyvinyltransferase: Closa_2459, Closa_3991.
* UDP-N-acetyl-3-(1-carboxyvinyl)-D-glucosamine => UDP-N-acetylmuramate. UDP-N-acetylmuramate + NAD+ <=> UDP-N-acetyl-3-(1-carboxyvinyl)-D-glucosamine + NADH + H+ (R03191, EC 1.3.1.98). Catalysed by UDP-N-acetylmuramate dehydrogenase: Closa_1085.
* UDP-N-acetylmuramate => UDP-N-acetylmuramoyl-L-alanine. ATP + UDP-N-acetylmuramate + L-Alanine <=> ADP + Orthophosphate + UDP-N-acetylmuramoyl-L-alanine (R03193, EC 6.3.2.8). Catalysed by UDP-N-acetylmuramate--alanine ligase: Closa_0111.
* UDP-N-acetylmuramoyl-L-alanine => UDP-N-acetylmuramoyl-L-alanyl-D-glutamate. ATP + UDP-N-acetylmuramoyl-L-alanine + D-Glutamate <=> ADP + Orthophosphate + UDP-N-acetylmuramoyl-L-alanyl-D-glutamate (R02783, EC 6.3.2.9). Catalysed by UDP-N-acetylmuramoylalanine--D-glutamate ligase: Closa_2461.
* UDP-N-acetylmuramoyl-L-alanyl-gamma-D-glutamyl-L-lysine + D-Alanyl-D-alanine => UDPMurNAc(oyl-L-Ala-D-gamma-Glu-L-Lys-D-Ala-D-Ala). ATP + UDP-N-acetylmuramoyl-L-alanyl-gamma-D-glutamyl-L-lysine + D-Alanyl-D-alanine <=> ADP + Orthophosphate + UDPMurNAc(oyl-L-Ala-D-gamma-Glu-L-Lys-D-Ala-D-Ala) (R04573, EC 6.3.2.10). Catalysed by UDP-N-acetylmuramoyl-tripeptide--D-alanyl-D-alanine ligase: Closa_2128.
* UDPMurNAc(oyl-L-Ala-D-gamma-Glu-L-Lys-D-Ala-D-Ala) + di-trans,poly-cis-Undecaprenyl phosphate => MurAc(oyl-L-Ala-D-gamma-Glu-L-Lys-D-Ala-D-Ala)-diphospho-undecaprenol. UDPMurNAc(oyl-L-Ala-D-gamma-Glu-L-Lys-D-Ala-D-Ala) + di-trans,poly-cis-Undecaprenyl phosphate <=> UMP + MurAc(oyl-L-Ala-D-gamma-Glu-L-Lys-D-Ala-D-Ala)-diphospho-undecaprenol (R05629, EC 2.7.8.13). Catalysed by phospho-N-acetylmuramoyl-pentapeptide-transferase: Closa_2462.
* MurAc(oyl-L-Ala-D-gamma-Glu-L-Lys-D-Ala-D-Ala)-diphospho-undecaprenol => Undecaprenyl-diphospho-N-acetylmuramoyl-(N-acetylglucosamine)-L-alanyl-gamma-D-glutamyl-L-lysyl-D-alanyl-D-alanine. MurAc(oyl-L-Ala-D-gamma-Glu-L-Lys-D-Ala-D-Ala)-diphospho-undecaprenol + UDP-N-acetyl-alpha-D-glucosamine <=> Undecaprenyl-diphospho-N-acetylmuramoyl-(N-acetylglucosamine)-L-alanyl-gamma-D-glutamyl-L-lysyl-D-alanyl-D-alanine + UDP (R05662, EC 2.4.1.227). Catalysed by UDP-N-acetylglucosamine--N-acetylmuramyl-(pentapeptide) pyrophosphoryl-undecaprenol N-acetylglucosamine transferase: Closa_0150.
* UDP-N-acetylmuramoyl-L-alanyl-D-glutamate => UDP-N-acetylmuramoyl-L-alanyl-gamma-D-glutamyl-meso-2,6-diaminopimelate. ATP + UDP-N-acetylmuramoyl-L-alanyl-D-glutamate + meso-2,6-Diaminoheptanedioate <=> ADP + Orthophosphate + UDP-N-acetylmuramoyl-L-alanyl-gamma-D-glutamyl-meso-2,6-diaminopimelate (R02788, EC 6.3.2.13). Catalysed by UDP-N-acetylmuramoyl-L-alanyl-D-glutamate--2,6-diaminopimelate ligase: Closa_2129.
* UDP-N-acetylmuramoyl-L-alanyl-gamma-D-glutamyl-meso-2,6-diaminopimelate + D-Alanyl-D-alanine => UDP-N-acetylmuramoyl-L-alanyl-D-glutamyl-6-carboxy-L-lysyl-D-alanyl-D-alanine. ATP + UDP-N-acetylmuramoyl-L-alanyl-gamma-D-glutamyl-meso-2,6-diaminopimelate + D-Alanyl-D-alanine <=> ADP + Orthophosphate + UDP-N-acetylmuramoyl-L-alanyl-D-glutamyl-6-carboxy-L-lysyl-D-alanyl-D-alanine (R04617, EC 6.3.2.10). Catalysed by UDP-N-acetylmuramoyl-tripeptide--D-alanyl-D-alanine ligase: Closa_2128.
* UDP-N-acetylmuramoyl-L-alanyl-D-glutamyl-6-carboxy-L-lysyl-D-alanyl-D-alanine + di-trans,poly-cis-Undecaprenyl phosphate => Undecaprenyl-diphospho-N-acetylmuramoyl-L-alanyl-D-glutamyl-meso-2,6-diaminopimeloyl-D-alanyl-D-alanine. UDP-N-acetylmuramoyl-L-alanyl-D-glutamyl-6-carboxy-L-lysyl-D-alanyl-D-alanine + di-trans,poly-cis-Undecaprenyl phosphate <=> UMP + Undecaprenyl-diphospho-N-acetylmuramoyl-L-alanyl-D-glutamyl-meso-2,6-diaminopimeloyl-D-alanyl-D-alanine (R05630, EC 2.7.8.13). Catalysed by phospho-N-acetylmuramoyl-pentapeptide-transferase: Closa_2462.
* Undecaprenyl-diphospho-N-acetylmuramoyl-L-alanyl-D-glutamyl-meso-2,6-diaminopimeloyl-D-alanyl-D-alanine => Undecaprenyl-diphospho-N-acetylmuramoyl-(N-acetylglucosamine)-L-alanyl-D-glutamyl-meso-2,6-diaminopimeloyl-D-alanyl-D-alanine. Undecaprenyl-diphospho-N-acetylmuramoyl-L-alanyl-D-glutamyl-meso-2,6-diaminopimeloyl-D-alanyl-D-alanine + UDP-N-acetyl-alpha-D-glucosamine <=> Undecaprenyl-diphospho-N-acetylmuramoyl-(N-acetylglucosamine)-L-alanyl-D-glutamyl-meso-2,6-diaminopimeloyl-D-alanyl-D-alanine + UDP (R05032, EC 2.4.1.227). Catalysed by UDP-N-acetylglucosamine--N-acetylmuramyl-(pentapeptide) pyrophosphoryl-undecaprenol N-acetylglucosamine transferase: Closa_0150.
* UDP-N-acetyl-3-(1-carboxyvinyl)-D-glucosamine => UDP-N-acetylmuramate. UDP-N-acetylmuramate + NADP+ <=> UDP-N-acetyl-3-(1-carboxyvinyl)-D-glucosamine + NADPH + H+ (R03192, EC 1.3.1.98). Catalysed by UDP-N-acetylmuramate dehydrogenase: Closa_1085.
* D-Alanine <=> D-Alanyl-D-alanine. ATP + 2 D-Alanine <=> ADP + Orthophosphate + D-Alanyl-D-alanine (R01150, EC 6.3.2.4). Catalysed by D-alanine-D-alanine ligase: Closa_0528, Closa_1258.
* trans,trans-Farnesyl diphosphate => di-trans,poly-cis-Undecaprenyl diphosphate. trans,trans-Farnesyl diphosphate + 8 Isopentenyl diphosphate <=> di-trans,poly-cis-Undecaprenyl diphosphate + 8 Diphosphate (R06447, EC 2.5.1.31). Catalysed by undecaprenyl diphosphate synthase: Closa_1856, Closa_0920.
* di-trans,poly-cis-Undecaprenyl diphosphate => di-trans,poly-cis-Undecaprenyl phosphate. di-trans,poly-cis-Undecaprenyl diphosphate + H2O <=> di-trans,poly-cis-Undecaprenyl phosphate + Orthophosphate (R05627, EC 3.6.1.27). Catalysed by undecaprenyl-diphosphatase: Closa_1640, Closa_3372; undecaprenyl-diphosphatase: Closa_2163.

## Other genes on the map
* Closa_1568: Peptidoglycan glycosyltransferase [K05366; EC 2.4.99.28, 3.4.16.4]
* Closa_1307: Peptidoglycan glycosyltransferase [K18770; EC 2.4.99.28, 3.4.16.4]
* Closa_2042: penicillin-binding protein transpeptidase [K05515; EC 3.4.16.4]
* Closa_2463: Peptidoglycan glycosyltransferase [K08384]
* Closa_2464: Peptidoglycan glycosyltransferase [K08384]
* Closa_2233: Peptidoglycan glycosyltransferase [K05364]
* Closa_0677: peptidase S11 D-alanyl-D-alanine carboxypeptidase 1 [K07258; EC 3.4.16.4]
* Closa_2036: peptidase S11 D-alanyl-D-alanine carboxypeptidase 1 [K07258; EC 3.4.16.4]
* Closa_1321: peptidase S11 D-alanyl-D-alanine carboxypeptidase 1 [K07258; EC 3.4.16.4]
* Closa_2513: peptidase S11 D-alanyl-D-alanine carboxypeptidase 1 [K07258; EC 3.4.16.4]
* Closa_2428: Serine-type D-Ala-D-Ala carboxypeptidase [K07258; EC 3.4.16.4]
* Closa_4228: peptidase S11 D-alanyl-D-alanine carboxypeptidase 1 [K07258; EC 3.4.16.4]
* Closa_1198: Serine-type D-Ala-D-Ala carboxypeptidase [K07260; EC 3.4.17.14]

This pathway is Peptidoglycan biosynthesis - Clostridium saccharolyticum WM1.
KEGG pathway csh00550
Class: Metabolism > Glycan biosynthesis and metabolism
